Organism: Secale cereale

Inferred computationally, by protein orthology, from the curated rice pathway; names of forms and residue numbers follow that pathway's proteins.

Steps (the source gives no order):

Reaction 1: isochorismate synthase, plastid
Reaction: CRSM -> isochorismate
Takes place in: plastid stroma
Catalysed by: SECCE5Rv1G0324670, isochorismate synthase activity (EC 5.4.4.2)
Where:
  CRSM = chorismic acid
  isochorismate = isochorismic acid

Reaction 2: 4-(2'-carboxyphenyl)-4-oxobutyryl-CoA->coenzyme A+1,4-dihydroxy-2-naphthoate
Reaction: 4-(2'-carboxyphenyl)-4-oxobutyryl-CoA [cytoplasm] -> CoA-SH [plastid stroma] + 1,4-dihydroxy-2-naphthoate [plastid stroma]
Catalysed by: SECCE3Rv1G0183210 [plastid stroma]
Where:
  CoA-SH = coenzyme A(4-)
  1,4-dihydroxy-2-naphthoate = 1,4-dihydroxy-2-naphthoic acid

Members (2): SECCE3Rv1G0183210, SECCE5Rv1G0324670

These steps make up the pathway: Phylloquinone biosynthesis
Plant Reactome R-SCR-1119498; GO: phylloquinone biosynthetic process (GO:0042372)

Part of: Cofactor biosyntheses